A KEGG organism pathway
Organism: Streptomyces nitrosporeus (Prokaryotes > Bacteria > Actinomycetota > Streptomyces)
Genes are placed on KEGG's reference pathway by orthology. The organism may not use every step.

Reactions:
Propanoyl-CoA <=> Propenoyl-CoA. Electron-transferring flavoprotein + Propanoyl-CoA <=> Reduced electron-transferring flavoprotein + Propenoyl-CoA (R04432, EC 1.3.8.1). Catalysed by butyryl-CoA dehydrogenase: CP967_15220.
Propanoyl-CoA <=> Propenoyl-CoA. Propanoyl-CoA + Oxygen <=> Propenoyl-CoA + Hydrogen peroxide (R12356, EC 1.3.3.6). Catalysed by acyl-CoA oxidase: CP967_32290.
Propenoyl-CoA <=> 3-Hydroxypropionyl-CoA. 3-Hydroxypropionyl-CoA <=> Propenoyl-CoA + H2O (R03045, EC 4.2.1.17). Catalysed by enoyl-CoA hydratase: CP967_09655; 3-hydroxyacyl-CoA dehydrogenase / enoyl-CoA hydratase / 3-hydroxybutyryl-CoA epimerase: CP967_01605, CP967_02400.
3-Oxopropanoate => Acetyl-CoA. 3-Oxopropanoate + CoA + NAD+ <=> Acetyl-CoA + CO2 + NADH + H+ (R00705, EC 1.2.1.18, 1.2.1.27). Catalysed by malonate-semialdehyde dehydrogenase (acetylating) / methylmalonate-semialdehyde dehydrogenase: CP967_22725.
3-Oxopropanoate => Acetyl-CoA. 3-Oxopropanoate + CoA + NADP+ <=> Acetyl-CoA + CO2 + NADPH + H+ (R00706, EC 1.2.1.18). Catalysed by malonate-semialdehyde dehydrogenase (acetylating) / methylmalonate-semialdehyde dehydrogenase: CP967_22725.
beta-Alanine <=> 3-Oxopropanoate. beta-Alanine + 2-Oxoglutarate <=> 3-Oxopropanoate + L-Glutamate (R00908, EC 2.6.1.19, 2.6.1.55). Catalysed by 4-aminobutyrate aminotransferase: CP967_04370; 4-aminobutyrate aminotransferase / (S)-3-amino-2-methylpropionate transaminase / 5-aminovalerate transaminase: gabT (CP967_08195); taurine---2-oxoglutarate transaminase: CP967_18330.
beta-Alanine => Pantothenate. ATP + (R)-Pantoate + beta-Alanine <=> AMP + Diphosphate + Pantothenate (R02473, EC 6.3.2.1). Catalysed by pantoate--beta-alanine ligase: CP967_19075.
L-Aspartate => beta-Alanine. L-Aspartate <=> beta-Alanine + CO2 (R00489, EC 4.1.1.11, 4.1.1.15). Catalysed by aspartate 1-decarboxylase: CP967_00950; glutamate decarboxylase: CP967_18925.
5,6-Dihydrouracil <=> 3-Ureidopropionate. 5,6-Dihydrouracil + H2O <=> 3-Ureidopropionate (R02269, EC 3.5.2.2). Catalysed by dihydropyrimidinase: hydA (CP967_04365).
3-Ureidopropionate <=> beta-Alanine. 3-Ureidopropionate + H2O <=> beta-Alanine + CO2 + Ammonia (R00905, EC 3.5.1.6). Catalysed by beta-ureidopropionase: CP967_04375; beta-ureidopropionase / N-carbamoyl-L-amino-acid hydrolase: CP967_20830.
3-Aminopropanal => beta-Alanine. 3-Aminopropanal + NAD+ + H2O <=> beta-Alanine + NADH + H+ (R00904, EC 1.2.1.3). Catalysed by aldehyde dehydrogenase (NAD+): CP967_27780, CP967_29125, CP967_12270, CP967_18910, CP967_19770.
4-Aminobutyraldehyde => 4-Aminobutanoate. 4-Aminobutyraldehyde + NAD+ + H2O <=> 4-Aminobutanoate + NADH + H+ (R02549, EC 1.2.1.3). Catalysed by aldehyde dehydrogenase (NAD+): CP967_27780, CP967_29125, CP967_12270, CP967_18910, CP967_19770.

Compounds on the reference map, across all species:
Acetyl-CoA; L-Aspartate; Malonyl-CoA; beta-Alanine; Propanoyl-CoA; Uracil; L-Histidine; 3-Oxopropanoate; Spermidine; 4-Aminobutanoate; Malonate; Carnosine; 5,6-Dihydrouracil; 4-Aminobutyraldehyde; Spermine; Propynoate; Pantothenate; Propenoyl-CoA; 1,3-Diaminopropane; 3-Hydroxypropanoate; N-Acetyl-beta-alanine; beta-Alanyl-N(pi)-methyl-L-histidine; beta-Alanyl-CoA; 3-Ureidopropionate; D-4'-Phosphopantothenate; Quinolinate; beta-Alanyl-L-arginine; beta-Alanyl-L-lysine; 3-Aminopropanal; 3-Hydroxypropionyl-CoA; beta-Nitropropanoate; 3-Aminopropiononitrile

The pathway described above: beta-Alanine metabolism - Streptomyces nitrosporeus
KEGG pathway snk00410
Class: Metabolism > Metabolism of other amino acids

Related pathways:
Fatty acid biosynthesis; Pyrimidine metabolism; Alanine, aspartate and glutamate metabolism; Arginine and proline metabolism; Cyanoamino acid metabolism; Propanoate metabolism; Pantothenate and CoA biosynthesis
